Fatty acid metabolism in Didymodactylos carnosus

Class: Lipid metabolism. Proteins placed by automatic annotation (unreviewed entries).

Other members. Genes: GPM918_LOCUS9196 (A0A814AFF3), GPM918_LOCUS22454 (A0A814UL16)
